Riboflavin metabolism - Neomonachus schauinslandi (Hawaiian monk seal)
KEGG pathway nsu00740
Organism: Neomonachus schauinslandi (Hawaiian monk seal) (Eukaryotes > Animals > Mammals > Carnivora)
Derived from the reference map by orthology, which does not show that the pathway is active here.
Class: Metabolism > Metabolism of cofactors and vitamins

Reactions:
* Riboflavin => FMN. ATP + Riboflavin <=> ADP + FMN (R00549, EC 2.7.1.26). Catalysed by riboflavin kinase: RFK (110579717).
* FMN => FAD. ATP + FMN <=> Diphosphate + FAD (R00161, EC 2.7.7.2). Catalysed by FAD synthetase: FLAD1 (110573570).
* FMN => Riboflavin. FMN + H2O <=> Riboflavin + Orthophosphate (R00548, EC 3.1.3.2). Catalysed by tartrate-resistant acid phosphatase type 5: ACP5 (110593859); low molecular weight phosphotyrosine protein phosphatase: 110576826, 110585006, ACP1 (110587213); lysosomal acid phosphatase: ACP2 (110575770).
* Riboflavin => Reduced riboflavin. Reduced riboflavin + NADP+ <=> Riboflavin + NADPH + H+ (R05707, EC 1.5.1.30). Catalysed by biliverdin reductase / flavin reductase: BLVRB (110590243).
* FAD => FMN. FAD + H2O <=> AMP + FMN (R00160, EC 3.6.1.9). Catalysed by ectonucleotide pyrophosphatase/phosphodiesterase family member 1/3: ENPP1 (110583164), ENPP3 (110583244).
* FAD => FADH2. FAD + NADPH + H+ <=> FADH2 + NADP+ (R09520, EC 1.5.1.30). Catalysed by biliverdin reductase / flavin reductase: BLVRB.
